A6KHN4
Organism: Rattus norvegicus (translated from human by orthology)
Identifier: A6KHN4

Regulation collected from pathway and interaction resources:
- A0A0G2JSI8 regulates transcription of A6KHN4 [HTRIdb; PMID 20610535]
- Foxp3 regulates transcription of A6KHN4 [HTRIdb; PMID 20554955]